One subsystem of EMBL GEMs Maribacter forsetii DSM 18668, a genome-scale metabolic model of Maribacter forsetii DSM 18668: 8 reactions and 11 genes.
The model file names no subsystems; reactions are grouped by the subsystem or pathway that their identifiers have in BiGG, VMH, KEGG or MetaCyc, so a group may be only a fragment of its pathway.

reaction | equation | compartment | EC | gene rule | PMID
D-serine dehydrogenase | NADP+ + D-Serine ⇌ 2-Aminomalonate semialdehyde + H+ + NADPH | cytosol | - | WP_036157384.1 | -
L-serine dehydrogenase | NADP+ + L-Serine ⇌ 2-Aminomalonate semialdehyde + H+ + NADPH | cytosol | 1.1.1.276 | WP_036157384.1 | -
Glycine hydroxymethyltransferase, reversible | L-Serine + 5,6,7,8-Tetrahydrofolate ⇌ Glycine + H2O + 5,10-Methylenetetrahydrofolate | cytosol | 2.1.2.1 | WP_036154850.1 | -
Glycine C-acetyltransferase | Acetyl-CoA + Glycine ⇌ L-2-Amino-3-oxobutanoate + CoA | cytosol | 2.3.1.37 | WP_036153710.1 or WP_036157190.1 or WP_036157493.1 | -
Glycerate kinase | ATP + (R)-Glycerate → D-Glycerate 2-phosphate + ADP + H+ | cytosol | 2.7.1.31 | WP_036151364.1 | -
Phosphoglycerate dehydrogenase | 3-Phospho-D-glycerate + NAD+ → 3-Phosphohydroxypyruvate + H+ + NADH | cytosol | 1.1.1.95 | WP_036151541.1 or WP_036154154.1 or WP_036158305.1 | -
Phosphoserine transaminase | 3-Phosphohydroxypyruvate + L-Glutamate → 2-Oxoglutarate + O-Phospho-L-serine | cytosol | 2.6.1.52 | WP_036154157.1 | -
L-serine deaminase | L-Serine → Ammonium + Pyruvate | cytosol | 4.3.1.19 | WP_036158010.1 | -

Genes: WP_036157384.1, WP_036154850.1, WP_036153710.1, WP_036157190.1, WP_036157493.1, WP_036151364.1, WP_036151541.1, WP_036154154.1, WP_036158305.1, WP_036154157.1, WP_036158010.1

Subsystem: Glycine and Serine Metabolism